Nitrate reduction (assimilation) in Enemella evansiae

Class: Nitrogen metabolism. Proteins placed by automatic annotation (unreviewed entries).

Member: assimilatory sulfite reductase (ferredoxin) (EC 1.8.7.1). Genes: CGZ94_05760 (A0A255GJL2)
  hydrogen sulfide + 6 oxidized [2Fe-2S]-[ferredoxin] + 3 H2O = sulfite + 6 reduced [2Fe-2S]-[ferredoxin] + 7 H(+) [RHEA:23132]
